Organism: Brassica oleracea var. oleracea
Source: Boleracea_oleraceaCyc enzyme list, placed on PMN pathways by enzyme name (computationally predicted pathway/genome database)

Reaction steps:
1. glycine + a [glycine-cleavage complex H protein] N6-[(R)-lipoyl]-L-lysine + H+ <=> a [glycine-cleavage complex H protein] N6-aminomethyldihydrolipoyl-L-lysine + CO2 (EC 1.4.4.2)
   enzyme: glycine decarboxylase, encoded by Bo4g039010, Bo1g008520, Bo4g183090, Bo3g028190
   follows step 3
2. a [glycine-cleavage complex H protein] N6-aminomethyldihydrolipoyl-L-lysine + a tetrahydrofolate <=> a [glycine-cleavage complex H protein] N6-dihydrolipoyl-L-lysine + a 5,10-methylenetetrahydrofolate + ammonium (EC 2.1.2.10)
   enzyme: aminomethyltransferase, encoded by Bo1g094540, Bo4g039010, Bo7g054290, Bo8g108620, Bo4g183090, Bo3g028190
3. a [glycine-cleavage complex H protein] N6-dihydrolipoyl-L-lysine + NAD+ <=> a [glycine-cleavage complex H protein] N6-[(R)-lipoyl]-L-lysine + NADH + H+ (EC 1.8.1.4)
   enzyme: H-Gcv-protein-(dihydrolipoyl)lysine:NAD+ oxidoreductase, encoded by Bo4g039010, Bo4g183090, Bo3g028190

Genes (7): Bo4g039010, Bo1g008520, Bo4g183090, Bo3g028190, Bo1g094540, Bo7g054290, Bo8g108620

Pathway name: glycine cleavage

Identifier: GLYCLEAV-PWY
Synonyms: glycine cleavage system; glycine decarboxylase complex; gcv system; glycine cleavage complex
Pathway class: Glycine Degradation
Evidence in the reference record: experimental

Summary (from the reference record of this pathway):
General Background 2-oxo acid dehydrogenase complexes convert 2-oxo acids to the corresponding acyl-CoA derivatives and produce NADH and CO2 in an irreversible reaction. Five members of this family are known at present, including the pyruvate dehydrogenase complex (PDHC), the 2-oxoglutarate dehydrogenase complex (OGDHC), the branched-chain α-keto acid dehydrogenase complex (BCDHC), the glycine cleavage complex (GDHC - this pathway), and the acetoin dehydrogenase complex (ADHC). They all function at strategic points in (usually aerobic) catabolic pathways and are subject to stringent control [PMID 9655933]. With the exception of GDHC, the 2-oxo acid dehydrogenase complexes share a common structure. They consist of three main components, namely a 2-oxo acid dehydrogenase (E1), a dihydrolipoamide acyltransferase (E2), and dihydrolipoamide dehydrogenase (E3). In Gram-positive bacteria and mitochondria, the E1 component is a heterodimer composed of two subunits, while in Gram-negative bacteria it is made of a single type of subunit. In all cases described so far, many copies of each subunit assemble to form the full complex. For example, the Escherichia coli K-12 pyruvate dehydrogenase comprises 24, 24, and 12 units of the E1, E2, and E3 components, respectively. The core of the complex is made of either 24 (Gram-negative bacteria) or 60 (mitochondria) E2 units, which contain the lipoyl active site in the form of lipoyllysine, as well as binding sites for the other two subunits. E1, which contains a thiamine diphosphate cofactor, catalyzes the binding of the 2-oxo acid to the lipoyl group of E2, which then transfers an acyl group (the nature of the acyl group depends on the particular enzyme) to coenzyme A, forming an acyl-CoA. During this transfer, the lipoyl group is reduced to dihydrolipoyl. E3 then transfers the protons to NAD, forming NADH and restoring the dihydrolipoyllysine group back to lipoyllysine. Cryoelectron microscopy of PDHC from Geobacillus stearothermophilus [PMID 12411477] and ox kidney [PMID 11752427] has revealed that the E2 inner core is surrounded by an outer shell of E1 and E3 components, with the lipoyl domains confined to the annular space between them where they must make successive journeys between the three types of active sites (E1-E3), which are physically far apart [PMID 12795594]. About This Pathway In eukaryotes the mitochondrial glycine cleavage complex (glycine decarboxylase complex) is a loosely-associated multienzyme complex that catalyzes the oxidative cleavage of glycine to carbon dioxide, ammonia, and a methylene group, in a multistep reaction (in [PMID 15791207]). The methylene group, carried by 5,10-methylenetetrahydropteroyl mono-L-glutamate, enters cellular one-carbon metabolism. In mammals, it is the primary pathway for glycine catabolism [PMID 6402507]. The glycine cleavage complex is composed of four different proteins: the P-protein (EC 1.4.4.2, glycine dehydrogenase (aminomethyl-transferring)); the T-protein (EC 2.1.2.10, aminomethyltransferase); the L-protein (EC 1.8.1.4, dihydrolipoyl dehydrogenase); and the H-protein (lipoyl-carrier protein, a non-enzyme that contains a lipoyl group that interacts successively with the three other components of the complex during the enzymatic reactions. The L-protein (also known as the E3 component) also participates in the pyruvate decarboxylation to acetyl CoA, the 2-oxoglutarate decarboxylation to succinyl-CoA, and the 2-oxoisovalerate decarboxylation to isobutanoyl-CoA multienzyme systems. In plants, this complex is known as the glycine decarboxylase complex and functions in photorespiration. Its components from the mitochondria of Pisum sativum (pea) leaf have been extensively studied [PMID 3080433] and reviewed in [PMID 11286922]. In vertebrates, the components of the glycine cleavage complex from Gallus gallus (chicken) have been well studied [PMID 1993704, 1526969, 1993703]. The glycine cleavage complex is also present in bacteria as shown here for the Escherichia coli glycine cleavage system [PMID 11495998]. In addition, components of the glycine cleavage complex have been characterized in archaea including the T-protein from Pyrococcus horikoshii [PMID 15272174] and the L-protein from halophilic archaebacteria [PMID 6426463, 8655478] (although the role of the L-protein in glycine metabolism in halophiles is unclear [PMID 8655478]). In yeast, studies have been done on the regulation of genes encoding components of the glycine cleavage complex [PMID 12702322]. In humans, non-ketotic hyperglycinemia results from deficiency-causing mutations in the genes encoding P-protein, or T-protein. This autosomal recessively inherited disorder results in accumulation of large amounts of glycine in body fluids such as plasma and cerebrospinal fluid, causing severe neurological symptoms [PMID 16450403] and in [PMID 16051266]. Mutations in gene DLD that encodes L-protein can result in lipoamide dehydrogenase deficiency, a disease with multiple physiological symptoms and significant morbidity [PMID 9934985]. Crystal structures of the components of the glycine cleavage complex have been determined from plant, animal, and bacterial sources. References include: P-protein [PMID 15791207], T-protein [PMID 15272174, 16051266], L-protein [PMID 10806386], and H-protein [PMID 10806386]. The reactions of the glycine cleavage complex are reversible, and also provide a route for glycine biosynthesis (see MetaCyc pathway glycine biosynthesis II).
